Organism: Chara braunii
Source: MapMan bin assignment (PLAZA 5.0)

Genes assigned to this bin (1):
- CBR_g58805

MapMan bin: Coenzyme metabolism > tetrapyrrol biosynthesis > protoporphyrin IX formation > coproporphyrinogen III oxidase activities > oxygen-independent coproporphyrinogen III oxidase (HemN)
Identifier: 7.12.4.2.2
Parent bin: Coenzyme metabolism > tetrapyrrol biosynthesis > protoporphyrin IX formation > coproporphyrinogen III oxidase activities
